Pathway: Glycosylphosphatidylinositol (GPI)-anchor biosynthesis - Saccharomyces paradoxus
KEGG pathway spao00563
Organism: Saccharomyces paradoxus (Eukaryotes > Fungi > Ascomycetes > Saccharomycetes)
The steps and any description are KEGG's general ones. This genome's genes are matched to them by orthology.
Class: Metabolism > Glycan biosynthesis and metabolism

Cell surface proteins can be attached to the cell membrane via the glycolipid structure called glycosylphosphatidylinositol (GPI) anchor. Hundreds of GPI-anchored proteins have been identified in many eukaryotes ranging from protozoa and fungi to mammals. All protein-linked GPI anchors share a common core structure, characterized by the substructure Man (a1-4) GlcN (a1-6) myo-inositol-1P-lipid. Biosynthesis of GPI anchors proceeds in three stages: (i) preassembly of a GPI precursor in the ER membrane, (ii) attachment of the GPI to the C-terminus of a newly synthesized protein in the lumen of the ER, and (iii) lipid remodeling and/or carbohydrate side-chain modifications in the ER and the Golgi. Defects of GPI anchor biosynthesis gene result in a genetic disorder, paroxysmal nocturnal hemoglobinuria.

GPI-anchor biosynthesis, core oligosaccharide (module M00065, complete in this genome):
Step 1: 1-Phosphatidyl-D-myo-inositol => (GlcNAc)1 (Ino-P)1. UDP-N-acetyl-D-glucosamine + 1-Phosphatidyl-D-myo-inositol <=> UDP + G00143 (R05916, EC 2.4.1.198). Catalysed by phosphatidylinositol N-acetylglucosaminyltransferase subunit A: SPAR_P00990; phosphatidylinositol N-acetylglucosaminyltransferase subunit H: SPAR_N02680; phosphatidylinositol N-acetylglucosaminyltransferase subunit C: SPAR_P01920; phosphatidylinositol N-acetylglucosaminyltransferase subunit Q: SPAR_G04290; phosphatidylinositol N-acetylglucosaminyltransferase subunit P: SPAR_D06200; phosphatidylinositol N-acetylglucosaminyltransferase ERI1 subunit: SPAR_P01730.
Step 2: (GlcNAc)1 (Ino-P)1 => (GlcN)1 (Ino-P)1. G00143 + H2O <=> G00144 + Acetate (R05917, EC 3.5.1.89). Catalysed by N-acetylglucosaminylphosphatidylinositol deacetylase: SPAR_M03960.
Step 3: (GlcN)1 (Ino-P)1 => (GlcN)1 (Ino(acyl)-P)1. G00144 + Palmitoyl-CoA <=> G00145 + CoA (R05918, EC 2.3.-.-). Catalysed by glucosaminylphosphatidylinositol acyltransferase: SPAR_J01150.
Step 4: (GlcN)1 (Ino(acyl)-P)1 => (GlcN)1 (Ino(acyl)-P)1 (Man)1. Dolichyl phosphate D-mannose + G00145 <=> Dolichyl phosphate + G00146 (R05919, EC 2.4.1.-). Catalysed by GPI mannosyltransferase 1 subunit M: SPAR_J02040; GPI mannosyltransferase 1 subunit X: SPAR_C00160.
Step 5: (GlcN)1 (Ino(acyl)-P)1 (Man)1 <=> (GlcN)1 (Ino(acyl)-P)1 (Man)2. G00146 + Dolichyl phosphate D-mannose <=> G13128 + Dolichyl phosphate (R12350, EC 2.4.1.-). Catalysed by GPI mannosyltransferase 2: SPAR_B01080; GPI mannosyltransferase 2 subunit PGA1: SPAR_N01600.
Step 6: (GlcN)1 (Ino(acyl)-P)1 (Man)2 <=> (GlcN)1 (Ino(acyl)-P)1 (Man)2 (EtN)1 (P)1. G13128 + Phosphatidylethanolamine <=> G00148 + 1,2-Diacyl-sn-glycerol (R12351, EC 2.7.-.-). Catalysed by GPI ethanolamine phosphate transferase 1: SPAR_K00540.
Step 7: (GlcN)1 (Ino(acyl)-P)1 (Man)2 (EtN)1 (P)1 => (GlcN)1 (Ino(acyl)-P)1 (Man)3 (EtN)1 (P)1. Dolichyl phosphate D-mannose + G00148 <=> Dolichyl phosphate + G00149 (R05922, EC 2.4.1.-). Catalysed by GPI mannosyltransferase 3: SPAR_G01070.
Step 8: (GlcN)1 (Ino(acyl)-P)1 (Man)3 (EtN)1 (P)1 => (GlcN)1 (Ino(acyl)-P)1 (Man)3 (EtN)2 (P)2. Phosphatidylethanolamine + G00149 <=> 1,2-Diacyl-sn-glycerol + G13044 (R08107, EC 2.7.-.-). Catalysed by GPI ethanolamine phosphate transferase 2/3 subunit F: SPAR_D04930; GPI ethanolamine phosphate transferase 3 subunit O: SPAR_L00290.
Step 9: (GlcN)1 (Ino(acyl)-P)1 (Man)3 (EtN)2 (P)2 => (GlcN)1 (Ino(acyl)-P)1 (Man)3 (EtN)3 (P)3. Phosphatidylethanolamine + G13044 <=> 1,2-Diacyl-sn-glycerol + G13152 (R12702, EC 2.7.-.-). Catalysed by GPI ethanolamine phosphate transferase 2/3 subunit F: SPAR_D04930; ethanolamine phosphate transferase 2 subunit G: SPAR_J01400.

GPI-anchor remodeling (module M00983, partly present):
Step 1: C22970 => C22971. C22970 + H2O <=> C22971 + Hexadecanoic acid (R13398, EC 3.-.-.-). Catalysed by GPI inositol-deacylase: SPAR_F00380.
Step 2: C22971 => C22963. C22971 + H2O <=> C22963 + Ethanolamine phosphate (R13399, EC 3.1.-.-). Catalysed by ethanolamine phosphate phosphodiesterase: SPAR_D03890, SPAR_I01200.
Step 3: C22963 => C22964. C22963 + H2O <=> C22964 + Unsaturated fatty acid (R13394, EC 3.1.1.-). Catalysed by post-GPI attachment to proteins factor 3: SPAR_C00980.
Step 4: C22964 => C22965. Reaction R13396. No gene is listed for this step.

Further reactions:
* (GlcN)1 (Ino-P)1 => 6-(alpha-D-glucosaminyl)-1D-myo-inositol. G00144 + H2O <=> 6-(alpha-D-glucosaminyl)-1D-myo-inositol + Phosphatidate (R06623, EC 3.1.4.50). Catalysed by glycosylphosphatidylinositol phospholipase D: SPAR_J00780.
* Dolichyl phosphate D-mannose + (GlcN)1 (Ino(acyl)-P)1 (Man)3 (EtN)1 (P)1 => (GlcN)1 (Ino(acyl)-P)1 (Man)4 (EtN)1 (P)1. Dolichyl phosphate D-mannose + G00149 <=> Dolichyl phosphate + G00140 (R07129, EC 2.4.1.-). Catalysed by GPI mannosyltransferase 4: SPAR_O02780.
* (GlcN)1 (Ino(acyl)-P)1 (Man)4 (EtN)1 (P)1 + Phosphatidylethanolamine => (GlcN)1 (Ino(acyl)-P)1 (Man)4 (EtN)2 (P)2. Phosphatidylethanolamine + G00140 <=> 1,2-Diacyl-sn-glycerol + G00141 (R05923, EC 2.7.-.-). Catalysed by GPI ethanolamine phosphate transferase 2/3 subunit F: SPAR_D04930; GPI ethanolamine phosphate transferase 3 subunit O: SPAR_L00290.
* (GlcN)1 (Ino(acyl)-P)1 (Man)4 (EtN)2 (P)2 + Phosphatidylethanolamine => (GlcN)1 (Ino(acyl)-P)1 (Man)4 (EtN)3 (P)3. Phosphatidylethanolamine + G00141 <=> 1,2-Diacyl-sn-glycerol + G00151 (R05924, EC 2.7.-.-). Catalysed by GPI ethanolamine phosphate transferase 2/3 subunit F: SPAR_D04930; ethanolamine phosphate transferase 2 subunit G: SPAR_J01400.
* C22972 => Hexadecanoic acid + C22966. C22972 + H2O <=> C22966 + Hexadecanoic acid (R12687, EC 3.-.-.-). Catalysed by GPI inositol-deacylase: SPAR_F00380.
* C22966 => C22967. C22966 + H2O <=> C22967 + Unsaturated fatty acid (R13395, EC 3.1.1.-). Catalysed by post-GPI attachment to proteins factor 3: SPAR_C00980.
* Cerotoyl-CoA + C22967 => C22968. C22967 + Cerotoyl-CoA <=> C22968 + CoA (R13397). Catalysed by membrane-bound O-acyltransferase GUP1_2: SPAR_G01600, SPAR_P00860.

Other genes on the map:
* [EC:3.1.4.50]
* SPAR_L01410: Gaa1 [K05289]
* SPAR_D05230: Gpi8 [K05290]
* SPAR_D06170: Gpi17 [K05291]
* SPAR_H02290: Gpi16 [K05292]
* SPAR_L04610: Gab1 [K05293]
* SPAR_C00720: Cwh43 [K27881]

Modules complete in this genome:
* GPI-anchor biosynthesis, core oligosaccharide (M00065)
